Purine metabolism - Micromonospora carbonacea
KEGG pathway mcab00230
Organism: Micromonospora carbonacea (Prokaryotes > Bacteria > Actinomycetota > Micromonospora)
Projected from a reference pathway through KEGG orthologs, so not all of it need apply to this organism.
Class: Metabolism > Nucleotide metabolism

Guanine ribonucleotide biosynthesis, IMP => GDP,GTP (module M00050, complete in this genome)
(1) IMP => Xanthosine 5'-phosphate. IMP + NAD+ + H2O <=> Xanthosine 5'-phosphate + NADH + H+ (R01130, EC 1.1.1.205). Catalysed by IMP dehydrogenase: HXZ27_27145, guaB (HXZ27_27150).
(2) Xanthosine 5'-phosphate => GMP. ATP + Xanthosine 5'-phosphate + Ammonia <=> AMP + Diphosphate + GMP (R01230, EC 6.3.5.2). Catalysed by GMP synthase (glutamine-hydrolysing): guaA (HXZ27_27110). Alternatively: ATP + Xanthosine 5'-phosphate + L-Glutamine + H2O <=> AMP + Diphosphate + GMP + L-Glutamate (R01231, EC 6.3.5.2). Catalysed by GMP synthase (glutamine-hydrolysing): guaA.
(3) GMP <=> GDP. ATP + GMP <=> ADP + GDP (R00332, EC 2.7.4.8). Catalysed by guanylate kinase: HXZ27_20520.
(4) GDP <=> GTP. ATP + GDP <=> ADP + GTP (R00330, EC 2.7.4.6). Catalysed by nucleoside-diphosphate kinase: ndk (HXZ27_24835).

Adenine ribonucleotide biosynthesis, IMP => ADP,ATP (module M00049, complete in this genome)
(1) IMP => N6-(1,2-Dicarboxyethyl)-AMP. GTP + IMP + L-Aspartate <=> GDP + Orthophosphate + N6-(1,2-Dicarboxyethyl)-AMP (R01135, EC 6.3.4.4). Catalysed by adenylosuccinate synthase: HXZ27_00720, HXZ27_00765.
(2) N6-(1,2-Dicarboxyethyl)-AMP => AMP. N6-(1,2-Dicarboxyethyl)-AMP <=> Fumarate + AMP (R01083, EC 4.3.2.2). Catalysed by adenylosuccinate lyase: HXZ27_00825.
(3) AMP <=> ADP. ATP + AMP <=> 2 ADP (R00127, EC 2.7.4.3). Catalysed by adenylate kinase: HXZ27_27535.
(4) ADP <=> ATP. ATP + NDP <=> ADP + Nucleoside triphosphate (R00331, EC 2.7.4.6). Catalysed by nucleoside-diphosphate kinase: ndk.

Deoxyribonucleotide biosynthesis, ADP/GDP/CDP/UDP => dATP/dGTP/dCTP/dUTP (module M00053, complete in this genome)
(1) ADP => dADP. dADP + Thioredoxin disulfide + H2O <=> Thioredoxin + ADP (R02017, EC 1.17.4.1). Catalysed by ribonucleoside-diphosphate reductase alpha chain: HXZ27_09110, HXZ27_16430; ribonucleoside-diphosphate reductase beta chain: HXZ27_16435.
(2) dADP <=> dATP. ATP + dADP <=> ADP + dATP (R01137, EC 2.7.4.6). Catalysed by nucleoside-diphosphate kinase: ndk.
(3) New starting compound: GDP => dGDP. dGDP + Thioredoxin disulfide + H2O <=> GDP + Thioredoxin (R02019, EC 1.17.4.1). Catalysed by ribonucleoside-diphosphate reductase alpha chain: HXZ27_09110, HXZ27_16430; ribonucleoside-diphosphate reductase beta chain: HXZ27_16435.
(4) dGDP <=> dGTP. ATP + dGDP <=> ADP + dGTP (R01857, EC 2.7.4.6). Catalysed by nucleoside-diphosphate kinase: ndk.
(5) New starting compound: CDP => dCDP. dCDP + Thioredoxin disulfide + H2O <=> Thioredoxin + CDP (R02024, EC 1.17.4.1). Catalysed by ribonucleoside-diphosphate reductase alpha chain: HXZ27_09110, HXZ27_16430; ribonucleoside-diphosphate reductase beta chain: HXZ27_16435.
(6) dCDP => dCTP. ATP + dCDP <=> ADP + dCTP (R02326, EC 2.7.4.6). Catalysed by nucleoside-diphosphate kinase: ndk.
(7) New starting compound: UDP => dUDP. dUDP + Thioredoxin disulfide + H2O <=> Thioredoxin + UDP (R02018, EC 1.17.4.1). Catalysed by ribonucleoside-diphosphate reductase alpha chain: HXZ27_09110, HXZ27_16430; ribonucleoside-diphosphate reductase beta chain: HXZ27_16435.
(8) dUDP => dUTP. ATP + dUDP <=> ADP + dUTP (R02331, EC 2.7.4.6). Catalysed by nucleoside-diphosphate kinase: ndk.

De novo purine biosynthesis, PRPP + glutamine => IMP (module M00048, partly present)
(1) 5-Phospho-alpha-D-ribose 1-diphosphate + L-Glutamine => 5-Phosphoribosylamine. 5-Phosphoribosylamine + Diphosphate + L-Glutamate <=> L-Glutamine + 5-Phospho-alpha-D-ribose 1-diphosphate + H2O (R01072, EC 2.4.2.14). Catalysed by amidophosphoribosyltransferase: HXZ27_00870.
(2) 5-Phosphoribosylamine => 5'-Phosphoribosylglycinamide. ATP + 5-Phosphoribosylamine + Glycine <=> ADP + Orthophosphate + 5'-Phosphoribosylglycinamide (R04144, EC 6.3.4.13). Catalysed by phosphoribosylamine---glycine ligase: purD (HXZ27_00725).
(3) 5'-Phosphoribosylglycinamide => 5'-Phosphoribosyl-N-formylglycinamide. Reaction R04325 or R06974. No gene is listed for this step.
(4) 5'-Phosphoribosyl-N-formylglycinamide => 2-(Formamido)-N1-(5'-phosphoribosyl)acetamidine. ATP + 5'-Phosphoribosyl-N-formylglycinamide + L-Glutamine + H2O <=> ADP + Orthophosphate + 2-(Formamido)-N1-(5'-phosphoribosyl)acetamidine + L-Glutamate (R04463, EC 6.3.5.3). Catalysed by phosphoribosylformylglycinamidine synthase subunit PurS: purS (HXZ27_00840); phosphoribosylformylglycinamidine synthase subunit PurQ / glutaminase: purQ (HXZ27_00845); phosphoribosylformylglycinamidine synthase subunit PurL: purL (HXZ27_00850).
(5) 2-(Formamido)-N1-(5'-phosphoribosyl)acetamidine => Aminoimidazole ribotide. ATP + 2-(Formamido)-N1-(5'-phosphoribosyl)acetamidine <=> ADP + Orthophosphate + Aminoimidazole ribotide (R04208, EC 6.3.3.1). Catalysed by phosphoribosylformylglycinamidine cyclo-ligase: HXZ27_00875.
(6) Aminoimidazole ribotide => 5-Carboxyamino-1-(5-phospho-D-ribosyl)imidazole. ATP + Aminoimidazole ribotide + HCO3- <=> ADP + Orthophosphate + 5-Carboxyamino-1-(5-phospho-D-ribosyl)imidazole (R07404, EC 6.3.4.18). Catalysed by 5-(carboxyamino)imidazole ribonucleotide synthase: HXZ27_05625.
(7) 5-Carboxyamino-1-(5-phospho-D-ribosyl)imidazole <=> 1-(5-Phospho-D-ribosyl)-5-amino-4-imidazolecarboxylate (R07405, EC 5.4.99.18). Catalysed by 5-(carboxyamino)imidazole ribonucleotide mutase: purE (HXZ27_05630).
(8) 1-(5-Phospho-D-ribosyl)-5-amino-4-imidazolecarboxylate <=> 1-(5'-Phosphoribosyl)-5-amino-4-(N-succinocarboxamide)-imidazole. ATP + 1-(5-Phospho-D-ribosyl)-5-amino-4-imidazolecarboxylate + L-Aspartate <=> ADP + Orthophosphate + 1-(5'-Phosphoribosyl)-5-amino-4-(N-succinocarboxamide)-imidazole (R04591, EC 6.3.2.6). Catalysed by phosphoribosylaminoimidazole-succinocarboxamide synthase: HXZ27_26465.
(9) 1-(5'-Phosphoribosyl)-5-amino-4-(N-succinocarboxamide)-imidazole <=> 1-(5'-Phosphoribosyl)-5-amino-4-imidazolecarboxamide. 1-(5'-Phosphoribosyl)-5-amino-4-(N-succinocarboxamide)-imidazole <=> Fumarate + 1-(5'-Phosphoribosyl)-5-amino-4-imidazolecarboxamide (R04559, EC 4.3.2.2). Catalysed by adenylosuccinate lyase: HXZ27_00825.
(10) 1-(5'-Phosphoribosyl)-5-amino-4-imidazolecarboxamide => 1-(5'-Phosphoribosyl)-5-formamido-4-imidazolecarboxamide. 10-Formyltetrahydrofolate + 1-(5'-Phosphoribosyl)-5-amino-4-imidazolecarboxamide <=> Tetrahydrofolate + 1-(5'-Phosphoribosyl)-5-formamido-4-imidazolecarboxamide (R04560, EC 2.1.2.3). Catalysed by phosphoribosylaminoimidazolecarboxamide formyltransferase / IMP cyclohydrolase: purH (HXZ27_26970).
(11) 1-(5'-Phosphoribosyl)-5-formamido-4-imidazolecarboxamide <=> IMP. IMP + H2O <=> 1-(5'-Phosphoribosyl)-5-formamido-4-imidazolecarboxamide (R01127, EC 3.5.4.10). Catalysed by phosphoribosylaminoimidazolecarboxamide formyltransferase / IMP cyclohydrolase: purH.

Purine degradation, xanthine => urea (module M00546, partly present)
(1) Xanthine => Urate. Reaction R02103 or R02107. No gene is listed for this step.
(2) Urate => 5-Hydroxyisourate. Urate + Oxygen + H2O <=> 5-Hydroxyisourate + Hydrogen peroxide (R02106, EC 1.7.3.3). Catalysed by urate oxidase: pucL (HXZ27_12115).
(3) 5-Hydroxyisourate => 5-Hydroxy-2-oxo-4-ureido-2,5-dihydro-1H-imidazole-5-carboxylate. 5-Hydroxyisourate + H2O <=> 5-Hydroxy-2-oxo-4-ureido-2,5-dihydro-1H-imidazole-5-carboxylate (R06601, EC 3.5.2.17). Catalysed by 5-hydroxyisourate hydrolase: uraH (HXZ27_12120).
(4) 5-Hydroxy-2-oxo-4-ureido-2,5-dihydro-1H-imidazole-5-carboxylate => (S)-Allantoin. 5-Hydroxy-2-oxo-4-ureido-2,5-dihydro-1H-imidazole-5-carboxylate <=> (S)-Allantoin + CO2 (R06604, EC 4.1.1.97). Catalysed by 2-oxo-4-hydroxy-4-carboxy-5-ureidoimidazoline decarboxylase: uraD (HXZ27_12125).
(5) (S)-Allantoin <=> Allantoate. (S)-Allantoin + H2O <=> Allantoate (R02425, EC 3.5.2.5). Catalysed by allantoinase: allB (HXZ27_12105), HXZ27_16725.
(6) Allantoate <=> Urea. Allantoate + H2O <=> (S)-Ureidoglycolate + Urea (R02422, EC 3.5.3.4). Catalysed by allantoicase: alc (HXZ27_12100).

Adenine ribonucleotide degradation, AMP => Urate (module M00958, partly present)
(1) AMP => IMP. Reaction R00181. No gene is listed for this step.
(2) IMP => Inosine. IMP + H2O <=> Inosine + Orthophosphate (R01126, EC 3.1.3.5). Catalysed by 5'-nucleotidase: HXZ27_27030; 5'-nucleotidase: HXZ27_21565.
(3) From the substrate of step 1: AMP => Adenosine. AMP + H2O <=> Adenosine + Orthophosphate (R00183, EC 3.1.3.5). Catalysed by 5'-nucleotidase: HXZ27_27030; 5'-nucleotidase: HXZ27_21565.
(4) Adenosine => Inosine. Adenosine + H2O <=> Inosine + Ammonia (R01560, EC 3.5.4.4). Catalysed by adenosine deaminase: HXZ27_04830.
(5) Inosine <=> Hypoxanthine. Inosine + Orthophosphate <=> Hypoxanthine + alpha-D-Ribose 1-phosphate (R01863, EC 2.4.2.1). Catalysed by purine-nucleoside phosphorylase: deoD (HXZ27_29810).
(6) Hypoxanthine => Xanthine. Reaction R01768 or R01769. No gene is listed for this step.
(7) Xanthine => Urate. Reaction R02103 or R02107. No gene is listed for this step.

Guanine ribonucleotide degradation, GMP => Urate (module M00959, partly present)
(1) GMP => Guanosine. GMP + H2O <=> Guanosine + Orthophosphate (R01227, EC 3.1.3.5). Catalysed by 5'-nucleotidase: HXZ27_27030; 5'-nucleotidase: HXZ27_21565.
(2) Guanosine <=> Guanine. Guanosine + Orthophosphate <=> Guanine + alpha-D-Ribose 1-phosphate (R02147, EC 2.4.2.1). Catalysed by purine-nucleoside phosphorylase: deoD.
(3) Guanine => Xanthine. Reaction R01676. No gene is listed for this step.
(4) Xanthine => Urate. Reaction R02103 or R02107. No gene is listed for this step.

Further reactions
D-Ribose 5-phosphate => 5-Phospho-alpha-D-ribose 1-diphosphate. ATP + D-Ribose 5-phosphate <=> AMP + 5-Phospho-alpha-D-ribose 1-diphosphate (R01049, EC 2.7.6.1). Catalysed by ribose-phosphate pyrophosphokinase: HXZ27_04685.
1-(5'-Phosphoribosyl)-5-amino-4-imidazolecarboxamide <=> 5-Amino-4-imidazolecarboxyamide. 1-(5'-Phosphoribosyl)-5-amino-4-imidazolecarboxamide + Diphosphate <=> 5-Amino-4-imidazolecarboxyamide + 5-Phospho-alpha-D-ribose 1-diphosphate (R04378, EC 2.4.2.7). Catalysed by adenine phosphoribosyltransferase: HXZ27_00440, HXZ27_20750.
Hypoxanthine => IMP. IMP + Diphosphate <=> Hypoxanthine + 5-Phospho-alpha-D-ribose 1-diphosphate (R01132, EC 2.4.2.8). Catalysed by hypoxanthine phosphoribosyltransferase: hpt (HXZ27_29370).
Adenine <=> Deoxyadenosine. Deoxyadenosine + Orthophosphate <=> Adenine + 2-Deoxy-D-ribose 1-phosphate (R02557, EC 2.4.2.1). Catalysed by purine-nucleoside phosphorylase: deoD.
dAMP <=> dADP. ATP + dAMP <=> ADP + dADP (R01547, EC 2.7.4.3). Catalysed by adenylate kinase: HXZ27_27535.
dAMP <=> Deoxyadenosine. dAMP + H2O <=> Deoxyadenosine + Orthophosphate (R02088, EC 3.1.3.5). Catalysed by 5'-nucleotidase: HXZ27_27030; 5'-nucleotidase: HXZ27_21565.
Deoxyadenosine => Deoxyinosine. Deoxyadenosine + H2O <=> Deoxyinosine + Ammonia (R02556, EC 3.5.4.4). Catalysed by adenosine deaminase: HXZ27_04830.
Deoxyinosine <=> Hypoxanthine. Deoxyinosine + Orthophosphate <=> Hypoxanthine + 2-Deoxy-D-ribose 1-phosphate (R02748, EC 2.4.2.1). Catalysed by purine-nucleoside phosphorylase: deoD.
AMP <=> Adenine. AMP + Diphosphate <=> Adenine + 5-Phospho-alpha-D-ribose 1-diphosphate (R00190, EC 2.4.2.7). Catalysed by adenine phosphoribosyltransferase: HXZ27_00440, HXZ27_20750.
Adenosine <=> AMP. ATP + Adenosine <=> ADP + AMP (R00185, EC 2.7.1.20). Catalysed by adenosine kinase: HXZ27_23160.
Adenosine <=> Adenine. Adenosine + Orthophosphate <=> Adenine + alpha-D-Ribose 1-phosphate (R01561, EC 2.4.2.1). Catalysed by purine-nucleoside phosphorylase: deoD.
Xanthine => Xanthosine 5'-phosphate. Xanthosine 5'-phosphate + Diphosphate <=> Xanthine + 5-Phospho-alpha-D-ribose 1-diphosphate (R02142, EC 2.4.2.8). Catalysed by hypoxanthine phosphoribosyltransferase: hpt.
Xanthosine 5'-phosphate => Xanthosine. Xanthosine 5'-phosphate + H2O <=> Xanthosine + Orthophosphate (R02719, EC 3.1.3.5). Catalysed by 5'-nucleotidase: HXZ27_27030; 5'-nucleotidase: HXZ27_21565.
Xanthosine <=> Xanthine. Xanthosine + Orthophosphate <=> Xanthine + alpha-D-Ribose 1-phosphate (R02297, EC 2.4.2.1). Catalysed by purine-nucleoside phosphorylase: deoD.
Allantoate => (S)-Ureidoglycine. Allantoate + H2O <=> (S)-Ureidoglycine + Ammonia + CO2 (R02423, EC 3.5.3.9). Catalysed by allantoate deiminase: HXZ27_17975.
Urea => HCO3- + Ammonia. Urea + 2 H2O <=> HCO3- + 2 Ammonia (R13420, EC 3.5.1.5). Catalysed by urease subunit alpha: HXZ27_13220; urease subunit beta: HXZ27_13215; urease subunit gamma: HXZ27_13210.
ADP => P1,P4-Bis(5'-adenosyl)tetraphosphate. ADP + ATP <=> Orthophosphate + P1,P4-Bis(5'-adenosyl)tetraphosphate (R00126, EC 2.7.7.53). Catalysed by ATP adenylyltransferase: HXZ27_11670.
3',5'-Cyclic AMP => AMP. 3',5'-Cyclic AMP + H2O <=> AMP (R00191, EC 3.1.4.53). Catalysed by 3',5'-cyclic-AMP phosphodiesterase: HXZ27_29680.
GMP => IMP. IMP + Ammonia + NADP+ <=> GMP + NADPH + H+ (R01134, EC 1.7.1.7). Catalysed by GMP reductase: HXZ27_05015.
Guanine => GMP. GMP + Diphosphate <=> Guanine + 5-Phospho-alpha-D-ribose 1-diphosphate (R01229, EC 2.4.2.8). Catalysed by hypoxanthine phosphoribosyltransferase: hpt.
dGTP => dGMP. dGTP + H2O <=> dGMP + Diphosphate (R01855, EC 3.6.1.-). Catalysed by XTP/dITP diphosphohydrolase: rdgB (HXZ27_07140).
dGMP <=> Deoxyguanosine. dGMP + H2O <=> Deoxyguanosine + Orthophosphate (R01968, EC 3.1.3.5). Catalysed by 5'-nucleotidase: HXZ27_27030; 5'-nucleotidase: HXZ27_21565.
dGMP <=> dGDP. ATP + dGMP <=> ADP + dGDP (R02090, EC 2.7.4.8). Catalysed by guanylate kinase: HXZ27_20520.
N6-Succino-2-amino-2'-deoxyadenylate => dZMP. N6-Succino-2-amino-2'-deoxyadenylate <=> dZMP + Fumarate (R12851, EC 4.3.2.2). Catalysed by adenylosuccinate lyase: HXZ27_00825.
dZMP => dZDP. dZMP + ATP <=> dZDP + ADP (R12852, EC 2.7.4.8). Catalysed by guanylate kinase: HXZ27_20520.
dZDP => dZTP. dZDP + ATP <=> dZTP + ADP (R12853, EC 2.7.4.6). Catalysed by nucleoside-diphosphate kinase: ndk.
Deoxyguanosine <=> Guanine. Deoxyguanosine + Orthophosphate <=> Guanine + 2-Deoxy-D-ribose 1-phosphate (R01969, EC 2.4.2.1). Catalysed by purine-nucleoside phosphorylase: deoD.
dGTP => Deoxyguanosine. dGTP + H2O <=> Deoxyguanosine + Triphosphate (R01856, EC 3.1.5.1). Catalysed by dGTPase: dgt (HXZ27_11105).
GTP => Guanosine 3'-diphosphate 5'-triphosphate. ATP + GTP <=> AMP + Guanosine 3'-diphosphate 5'-triphosphate (R00429, EC 2.7.6.5). Catalysed by GTP diphosphokinase / guanosine-3',5'-bis(diphosphate) 3'-diphosphatase: HXZ27_20005, HXZ27_20745, HXZ27_23060.
Guanosine 3'-diphosphate 5'-triphosphate <=> Guanosine 3',5'-bis(diphosphate). Guanosine 3'-diphosphate 5'-triphosphate + H2O <=> Guanosine 3',5'-bis(diphosphate) + Orthophosphate (R03409, EC 3.6.1.11, 3.6.1.40). Catalysed by exopolyphosphatase / guanosine-5'-triphosphate,3'-diphosphate pyrophosphatase: HXZ27_05340, HXZ27_28335.
Guanosine 3',5'-bis(diphosphate) <=> GDP. Guanosine 3',5'-bis(diphosphate) + H2O <=> GDP + Diphosphate (R00336, EC 3.1.7.2). Catalysed by GTP diphosphokinase / guanosine-3',5'-bis(diphosphate) 3'-diphosphatase: HXZ27_20005, HXZ27_20745, HXZ27_23060.
IDP <=> ITP. ATP + IDP <=> ADP + ITP (R00722, EC 2.7.4.6). Catalysed by nucleoside-diphosphate kinase: ndk.
ITP => IMP. ITP + H2O <=> IMP + Diphosphate (R00720, EC 3.6.1.66). Catalysed by XTP/dITP diphosphohydrolase: rdgB.
ADP-ribose => D-Ribose 5-phosphate. ADP-ribose + H2O <=> AMP + D-Ribose 5-phosphate (R01054, EC 3.6.1.13, 3.6.1.-). Catalysed by ADP-ribose diphosphatase: HXZ27_14355, HXZ27_16245.
alpha-D-Ribose 1-phosphate <=> D-Ribose 5-phosphate (R01057, EC 5.4.2.2). Catalysed by phosphoglucomutase: HXZ27_10995.
XTP => Xanthosine 5'-phosphate. XTP + H2O <=> Xanthosine 5'-phosphate + Diphosphate (R02720, EC 3.6.1.66). Catalysed by XTP/dITP diphosphohydrolase: rdgB.
dIDP <=> dITP. ATP + dIDP <=> ADP + dITP (R03530, EC 2.7.4.6). Catalysed by nucleoside-diphosphate kinase: ndk.
dITP => 2'-Deoxyinosine 5'-phosphate. dITP + H2O <=> 2'-Deoxyinosine 5'-phosphate + Diphosphate (R03531, EC 3.6.1.66). Catalysed by XTP/dITP diphosphohydrolase: rdgB.
2',3'-Cyclic AMP => 3'-AMP. 2',3'-Cyclic AMP + H2O <=> 3'-AMP (R03537, EC 3.1.4.16). Catalysed by 2',3'-cyclic-nucleotide 2'-phosphodiesterase / 3'-nucleotidase: HXZ27_18600.
3'-AMP => Adenosine. 3'-AMP + H2O <=> Adenosine + Orthophosphate (R01562, EC 3.1.3.6). Catalysed by 2',3'-cyclic-nucleotide 2'-phosphodiesterase / 3'-nucleotidase: HXZ27_18600.
2',3'-Cyclic GMP => Guanosine 3'-phosphate. 2',3'-Cyclic GMP + H2O <=> Guanosine 3'-phosphate (R05135, EC 3.1.4.16). Catalysed by 2',3'-cyclic-nucleotide 2'-phosphodiesterase / 3'-nucleotidase: HXZ27_18600.
Guanosine 3'-phosphate => Guanosine. Guanosine 3'-phosphate + H2O <=> Guanosine + Orthophosphate (R02148, EC 3.1.3.6). Catalysed by 2',3'-cyclic-nucleotide 2'-phosphodiesterase / 3'-nucleotidase: HXZ27_18600.
Sulfate => Adenylyl sulfate. ATP + Sulfate <=> Diphosphate + Adenylyl sulfate (R00529, EC 2.7.7.4). Catalysed by sulfate adenylyltransferase subunit 1: cysN (HXZ27_04710), HXZ27_13580; sulfate adenylyltransferase subunit 2: cysD (HXZ27_04705), cysD (HXZ27_13585); sulfate adenylyltransferase: cysC (HXZ27_26935).
Adenylyl sulfate => P1,P4-Bis(5'-adenosyl)tetraphosphate. Adenylyl sulfate + ATP <=> Sulfate + P1,P4-Bis(5'-adenosyl)tetraphosphate (R01618, EC 2.7.7.53). Catalysed by ATP adenylyltransferase: HXZ27_11670.

Modules complete in this genome
Adenine ribonucleotide biosynthesis, IMP => ADP,ATP (M00049)
Guanine ribonucleotide biosynthesis, IMP => GDP,GTP (M00050)
Deoxyribonucleotide biosynthesis, ADP/GDP/CDP/UDP => dATP/dGTP/dCTP/dUTP (M00053)
PRPP biosynthesis, ribose-5P => PRPP (M00005)
